Organism: Borrelia crocidurae DOU. Proteins placed by automatic annotation (unreviewed entries).

Sub-pathway: 5-amino-1-(5-phospho-D-ribosyl)imidazole-4-carboxamide from 5-amino-1-(5-phospho-D-ribosyl)imidazole-4-carboxylate
Step 2 of 2: adenylosuccinate lyase (EC 4.3.2.2). Genes: BCD_0422 (W5SIM9)
  N(6)-(1,2-dicarboxyethyl)-AMP = fumarate + AMP [RHEA:16853]
  (2S)-2-[5-amino-1-(5-phospho-beta-D-ribosyl)imidazole-4-carboxamido]succinate = 5-amino-1-(5-phospho-beta-D-ribosyl)imidazole-4-carboxamide + fumarate [RHEA:23920]

Pathway: IMP biosynthesis via de novo pathway (purine metabolism) in Borrelia crocidurae DOU.
